Menaquinone biosynthesis in Paracrocinitomix mangrovi GM2-3-6-6

Genome GCF_019740355.2 (Bacteroidota); 9 of 12 orthologous groups present.

- MenF, Isochorismate synthase (COG1169; EC 5.4.4.2): K6119_RS16795 (WP_221833534.1, 323 aa)
- MenD, 2-succinyl-5-enolpyruvyl-6-hydroxy-3-cyclohexene-1-carboxylate synthase (COG1165; EC 2.2.1.9): K6119_RS05975 (WP_221836624.1, 561 aa)
- MenH, 2-succinyl-6-hydroxy-2,4-cyclohexadiene-1-carboxylate synthase (COG0596; EC 4.2.99.20): K6119_RS01255 (WP_221834358.1, 278 aa), K6119_RS08175 (WP_221838000.1, 348 aa), K6119_RS09140 (WP_221838475.1, 226 aa), K6119_RS11865 (WP_221831951.1, 251 aa), K6119_RS15375 (WP_221833091.1, 252 aa), K6119_RS17610 (WP_221835009.1, 243 aa), K6119_RS18450 (WP_221834805.1, 304 aa)
- MenE/FadK, O-succinylbenzoic acid-CoA ligase (COG0318; EC 6.2.1.26): K6119_RS16240 (WP_221833355.1, 330 aa)
- MenB, 1,4-dihydroxy-2-naphthoyl-CoA synthase (COG0447; EC 4.1.3.36): K6119_RS18895 (WP_221834716.1, 280 aa)
- FadM, 1,4-dihydroxy-2-naphthoyl-CoA hydrolase (COG0824; EC 3.1.2.28): K6119_RS04485 (WP_221835776.1, 132 aa), K6119_RS11455 (WP_221831804.1, 146 aa), K6119_RS19420 (WP_221834614.1, 136 aa)
- MenA, 1,4-dihydroxy-2-naphthoate polyprenyltransferase (COG1575; EC 2.5.1.74): K6119_RS01325 (WP_221834330.1, 316 aa)
- Add, 6-amino-6-deoxyfutalosine deaminase (COG1816; EC 3.5.4.40): K6119_RS10175 (WP_221838743.1, 340 aa)
- MtnN, Futalosine hydrolase (COG0775; EC 3.2.2.26): K6119_RS02760 (WP_221833874.1, 263 aa)
Not found in this genome: MenC (COG1441), MqnA (COG1427), MqnD (COG2107)
